Organism: Pseudogemmobacter humi. Proteins placed by automatic annotation (unreviewed entries).

Member: acyl phosphate:glycerol-3-phosphate acyltransferase (EC 2.3.1.275). Genes: plsY (XINFAN_02008, A0A3P5XB14)
  an acyl phosphate + sn-glycerol 3-phosphate = a 1-acyl-sn-glycero-3-phosphate + phosphate [RHEA:34075]
Member: phosphate acyltransferase (EC 2.3.1.274). Genes: plsX (XINFAN_02951, A0A3P5XU37)
  a fatty acyl-[ACP] + phosphate = an acyl phosphate + holo-[ACP] [RHEA:42292]

Pathway: phospholipid metabolism (lipid metabolism) in Pseudogemmobacter humi.
